Pathway: Measles - Theropithecus gelada (gelada)
KEGG pathway tge05162
Organism: Theropithecus gelada (gelada) (Eukaryotes > Animals > Mammals > Primates)
Genes are placed on KEGG's reference pathway by orthology. The organism may not use every step.
Class: Human Diseases > Infectious disease: viral

Measles virus (MV) is highly contagious virus that leads infant death worldwide. Humans are the unique natural reservoir for this virus. MV infection is characterized by virus-induced immune suppression that can lead to increased susceptibility to secondary bacterial and viral infections. The P, V and C proteins act as virulence factors to suppress innate immune response in host by inhibiting signaling for both type I IFN induction and JAK/STAT-mediated interferon-stimulated gene (ISG) induction. Moreover,  H protein expressed on viral particles and binding to SLAM or CD46,  as well as N protein liberated from infected cells and interacting with Fc-gamma R, causes an inhibition of IL-12 synthesis in dendritic cells. IL-12 is a key cytokine inducing cellular immune responses to protect host from the harm caused by pathogenic infections.

Interactions and regulation (reference wiring, genes placed by orthology):
CD46 binds MSN.
RIGI activates MAVS.
MAVS activates TRAF3 and CHUK group (CHUK, IKBKB, IKBKG, 112616847 [IKBKG]).
TRAF3 activates the complex of IKBKE + TBK1.
The complex of IKBKE + TBK1 activates IRF3 by phosphorylation.
IRF3 induces expression of IFNA21 group (IFNA21, IFNA2, IFNA6, IFNA8, 112608216 [IFNA], 112608232 [IFNA], 112608259 [IFNA], 112608273 [IFNA], 112617922 [IFNA]) and IFNB1.
CHUK group activates NFKBIB/NFKBIA.
IFIH1 activates MAVS.
NFKB1/RELA induces expression of IFNA21 group and IFNB1.
TLR2/TLR4 activates MYD88.
MYD88 activates IRAK1/IRAK4/112617260 [IRAK4].
IRAK1/IRAK4/112617260 [IRAK4] activates TRAF6.
TRAF6 activates the complex of MAP3K7 + TAB2.
The complex of MAP3K7 + TAB2 activates CHUK group by phosphorylation.
The complex of MAP3K7 + TAB2 indirectly activates MAPK10/MAPK9/MAPK8.
MAPK10/MAPK9/MAPK8 activates JUN/FOS.
JUN/FOS induces expression of IL1A/IL1B, IL6 and IL12A/IL12B.
TLR7/TLR9 activates MYD88.
IRAK1/IRAK4/112617260 [IRAK4] activates IRF7.
IRF7 induces expression of IFNA21 group and IFNB1.
IFNA2 group (IFNA21, IFNA2, IFNA6, IFNA8, IFNB1, 112608216 [IFNA], 112608232 [IFNA], 112608259 [IFNA], 112608273 [IFNA], 112617922 [IFNA]) activates IFNAR1/IFNAR2.
IFNAR1/IFNAR2 binds JAK1/TYK2.
JAK1/TYK2 activates STAT1/STAT2 by phosphorylation.
STAT1/STAT2 binds IRF9.
IRF9 induces expression of OAS3/OAS2/OAS1, ADAR, MX2/MX1 and EIF2AK2.
RACK1 binds IFNAR1/IFNAR2 and STAT1/STAT2.
TNFAIP3 inhibits TRAF6.
NFKB1/RELA induces expression of IL1A/IL1B, IL6 and IL12A/IL12B.
EIF2AK2 phosphorylates EIF2S1.
FASLG activates FAS.
FAS activates FADD.
FADD activates CASP8.
CASP8 activates CASP3/112622580 [CASP3] and BID.
BID activates BAX and BAK1.
RCHY1 inhibits TP53 by ubiquitination.
TP73 induces expression of BBC3.
TRADD activates FADD.
BAD inhibits BCL2 and BCL2L1.
BCL2 inhibits BAX and BAK1.
CYCS group (CYCS, 112605628 [CYC], 112608628 [CYC], 112611588 [CYC], 112614550 [CYC], 112618713 [CYC], 112620387 [CYC], 112622774 [CYC], 112623008 [CYC], 112625466 [CYC], 112626808 [CYC], 112634215 [CYC]) activates CASP9.
CASP9 activates CASP3/112622580 [CASP3].
APAF1 activates CASP9.
CDKN1B inhibits the complex of CCND1 group (CCND1, CCND2, CCND3, CCNE1, CCNE2) + CDK4/CDK6/CDK2.
IL2 activates IL2RA/IL2RB/IL2RG.
IL2RA/IL2RB/IL2RG binds JAK1/JAK3.
JAK1/JAK3 activates STAT3/STAT5B/112610117 [STAT5A] by phosphorylation.
CD28 indirectly activates PIK3R2 group (PIK3R2, PIK3R3, PIK3R1, PIK3CA, PIK3CB, PIK3CD).
PIK3R2 group activates Phosphatidylinositol-3,4,5-trisphosphate.
Phosphatidylinositol-3,4,5-trisphosphate activates AKT3/AKT2/AKT1.
AKT3/AKT2/AKT1 inhibits GSK3B by phosphorylation.
CBLB inhibits PIK3R2 group by ubiquitination.
SLAMF1 inhibits and represses expression of IL12A/IL12B.
FCGR2B inhibits and represses expression of IL12A/IL12B.

Genes:
PIK3CA (112618874): phosphatidylinositol 4,5-bisphosphate 3-kinase catalytic subunit alpha isoform [K00922; EC 2.7.1.153]
PIK3CB (112619294): phosphatidylinositol 4,5-bisphosphate 3-kinase catalytic subunit beta isoform [K00922; EC 2.7.1.153]
PIK3CD (112634042): phosphatidylinositol 4,5-bisphosphate 3-kinase catalytic subunit delta isoform [K00922; EC 2.7.1.153]
APAF1 (112634060): apoptotic protease-activating factor 1 isoform X1 [K02084]
CDK4 (112634055): cyclin-dependent kinase 4 isoform X1 [K02089; EC 2.7.11.22]
CDK6 (112620347): cyclin-dependent kinase 6 [K02091; EC 2.7.11.22]
BAD (112606473): bcl2-associated agonist of cell death isoform X1 [K02158]
BAX (112613606): apoptosis regulator BAX isoform X1 [K02159]
BCL2 (112611529): apoptosis regulator Bcl-2 isoform X1 [K02161]
112622580: LOW QUALITY PROTEIN: caspase-3-like [K02187; EC 3.4.22.56]
CASP3 (112625066): caspase-3 isoform X1 [K02187; EC 3.4.22.56]
CDK2 (112633979): cyclin-dependent kinase 2 isoform X1 [K02206; EC 2.7.11.22]
FADD (112606728): FAS-associated death domain protein [K02373]
NFKB1 (112624752): nuclear factor NF-kappa-B p105 subunit isoform X1 [K02580]
NFKBIB (112612950): NF-kappa-B inhibitor beta isoform X1 [K02581]
PIK3R2 (112612001): phosphatidylinositol 3-kinase regulatory subunit beta isoform X1 [K02649]
PIK3R3 (112614522): phosphatidylinositol 3-kinase regulatory subunit gamma isoform X1 [K02649]
PIK3R1 (112625914): phosphatidylinositol 3-kinase regulatory subunit alpha isoform X1 [K02649]
GSK3B (112618595): glycogen synthase kinase-3 beta isoform X1 [K03083; EC 2.7.11.26]
CSNK2A2 (112614272): casein kinase II subunit alpha' [K03097; EC 2.7.11.1]
CSNK2A1 (112632687): casein kinase II subunit alpha isoform X1 [K03097; EC 2.7.11.1]
CSNK2B (112622339): casein kinase II subunit beta isoform X1 [K03115]
TRADD (112614422): tumor necrosis factor receptor type 1-associated DEATH domain protein isoform X1 [K03171]
TRAF3 (112629252): TNF receptor-associated factor 3 isoform X1 [K03174]
TRAF6 (112607412): TNF receptor-associated factor 6 [K03175; EC 2.3.2.27]
EIF2S1 (112629021): eukaryotic translation initiation factor 2 subunit 1 [K03237]
EIF3H (112629876): translation initiation factor 3 subunit H [K03247]
HSPA8 (112605795): heat shock cognate 71 kDa protein isoform X1 [K03283]
112608124: heat shock cognate 71 kDa protein-like isoform X1 [K03283]
HSPA6 (112609472): LOW QUALITY PROTEIN: heat shock 70 kDa protein 6 [K03283]
HSPA1B (112623761): heat shock 70 kDa protein 1B isoform X1 [K03283]
112623762: heat shock 70 kDa protein 1-like [K03283]
112636485: heat shock cognate 71 kDa protein-like isoform X1 [K03283]
CD46 (112631342): membrane cofactor protein isoform X1 [K04007]
FOS (112628560): proto-oncogene c-Fos isoform X1 [K04379]
IL1A (112604839): interleukin-1 alpha [K04383]
FASLG (112636918): tumor necrosis factor ligand superfamily member 6 isoform X1 [K04389]
FAS (112631569): tumor necrosis factor receptor superfamily member 6 isoform X1 [K04390]
CASP8 (112636264): caspase-8 isoform X1 [K04398; EC 3.4.22.61]
CASP9 (112628633): caspase-9 isoform X1 [K04399; EC 3.4.22.62]
TAB2 (112622975): TGF-beta-activated kinase 1 and MAP3K7-binding protein 2 [K04404]
MAP3K7 (112622899): mitogen-activated protein kinase kinase kinase 7 isoform X1 [K04427; EC 2.7.11.25]
MAPK10 (112624632): mitogen-activated protein kinase 10 isoform X1 [K04440; EC 2.7.11.24]
MAPK9 (112626308): mitogen-activated protein kinase 9 isoform X1 [K04440; EC 2.7.11.24]
MAPK8 (112631631): mitogen-activated protein kinase 8 isoform X1 [K04440; EC 2.7.11.24]
JUN (112619625): transcription factor AP-1 [K04448]
TP53 (112610199): cellular tumor antigen p53 isoform X1 [K04451]
AKT3 (112609286): RAC-gamma serine/threonine-protein kinase isoform X1 [K04456; EC 2.7.11.1]
AKT2 (112612288): RAC-beta serine/threonine-protein kinase isoform X1 [K04456; EC 2.7.11.1]
AKT1 (112629473): RAC-alpha serine/threonine-protein kinase isoform X1 [K04456; EC 2.7.11.1]
CHUK (112632013): inhibitor of nuclear factor kappa-B kinase subunit alpha isoform X1 [K04467; EC 2.7.11.10]
CCND1 (112605640): G1/S-specific cyclin-D1 isoform X1 [K04503]
IL1B (112604696): interleukin-1 beta isoform X1 [K04519]
BCL2L1 (112632856): bcl-2-like protein 1 isoform X1 [K04570]
STAT3 (112608953): signal transducer and activator of transcription 3 isoform X1 [K04692]
IRF9 (112629242): interferon regulatory factor 9 [K04693]
BID (112632621): BH3-interacting domain death agonist isoform X1 [K04726]
MYD88 (112618384): myeloid differentiation primary response protein MyD88 isoform X1 [K04729]
IRAK1 (112615074): interleukin-1 receptor-associated kinase 1 isoform X1 [K04730; EC 2.7.11.1]
112617260: interleukin-1 receptor-associated kinase 4 [K04733; EC 2.7.11.1]
IRAK4 (112617282): interleukin-1 receptor-associated kinase 4 [K04733; EC 2.7.11.1]
NFKBIA (112628601): NF-kappa-B inhibitor alpha [K04734]
RELA (112605794): transcription factor p65 isoform X1 [K04735]
IL2RA (112631620): interleukin-2 receptor subunit alpha isoform X1 [K05068]
IL2RB (112633515): interleukin-2 receptor subunit beta isoform X1 [K05069]
IL2RG (112615453): cytokine receptor common subunit gamma isoform X1 [K05070]
IFNAR1 (112620838): interferon alpha/beta receptor 1 isoform X1 [K05130]
IFNAR2 (112620495): interferon alpha/beta receptor 2 isoform X1 [K05131]
TLR7 (112615894): toll-like receptor 7 [K05404]
IL6 (112621592): interleukin-6 isoform X1 [K05405]
IL12A (112619066): interleukin-12 subunit alpha isoform X1 [K05406]
TBK1 (112635245): serine/threonine-protein kinase TBK1 [K05410; EC 2.7.11.10]
IRF3 (112612899): interferon regulatory factor 3 isoform X1 [K05411]
112608216: interferon alpha-17 [K05414]
IFNA21 (112608221): interferon alpha-21 [K05414]
112608232: interferon alpha-10 [K05414]
IFNA2 (112608255): interferon alpha-2 [K05414]
112608259: interferon alpha-14 [K05414]
112608273: interferon alpha-1/13 [K05414]
IFNA6 (112608278): LOW QUALITY PROTEIN: interferon alpha-6-like [K05414]
IFNA8 (112608298): interferon alpha-8 [K05414]
112617922: interferon alpha-1/13-like [K05414]
IFNB1 (112608413): interferon beta [K05415]
IL12B (112626411): interleukin-12 subunit beta [K05425]
IL2 (112624904): interleukin-2 [K05429]
MSN (112615110): moesin isoform X1 [K05763]
CD3D (112606384): T-cell surface glycoprotein CD3 delta chain isoform X1 [K06450]
CD3E (112606383): T-cell surface glycoprotein CD3 epsilon chain [K06451]
CD3G (112606382): T-cell surface glycoprotein CD3 gamma chain [K06452]
CD28 (112636226): T-cell-specific surface glycoprotein CD28 isoform X1 [K06470]
SLAMF1 (112630053): signaling lymphocytic activation molecule family member 1 [K06536]
CDKN1B (112634261): cyclin-dependent kinase inhibitor 1B isoform X1 [K06624]
CCNE1 (112612586): G1/S-specific cyclin-E1 isoform X1 [K06626]
CCNE2 (112629797): G1/S-specific cyclin-E2 isoform X1 [K06626]
IKBKB (112629970): inhibitor of nuclear factor kappa-B kinase subunit beta isoform X1 [K07209; EC 2.7.11.10]
IKBKG (112616513): NF-kappa-B essential modulator isoform X1 [K07210]
112616847: NF-kappa-B essential modulator-like [K07210]
IKBKE (112606745): inhibitor of nuclear factor kappa-B kinase subunit epsilon isoform X1 [K07211; EC 2.7.11.10]
RAB9A (112615393): Ras-related protein Rab-9A [K07899]
RAB9B (112616141): Ras-related protein Rab-9B [K07900]
112605628: cytochrome c [K08738]
112608628: cytochrome c [K08738]
112611588: cytochrome c [K08738]
112614550: cytochrome c [K08738]
112618713: cytochrome c [K08738]
112620387: cytochrome c [K08738]
CYCS (112621297): cytochrome c [K08738]
112622774: cytochrome c [K08738]
112623008: cytochrome c [K08738]
112625466: cytochrome c [K08738]
112626808: cytochrome c [K08738]
112634215: cytochrome c [K08738]
IRF7 (112606379): interferon regulatory factor 7 isoform X1 [K09447]
BBC3 (112611835): bcl-2-binding component 3 [K10132]
RCHY1 (112624520): RING finger and CHY zinc finger domain-containing protein 1 isoform X1 [K10144; EC 2.3.2.27]
TP73 (112634664): tumor protein p73 isoform X1 [K10148]
CCND2 (112634321): G1/S-specific cyclin-D2 [K10151]
CCND3 (112622480): G1/S-specific cyclin-D3 isoform X1 [K10152]
TLR2 (112624698): toll-like receptor 2 [K10159]
TLR4 (112608006): toll-like receptor 4 [K10160]
TLR9 (112619672): toll-like receptor 9 [K10161]
112620195: T-cell receptor beta chain V region [K10785]
112620205: T-cell receptor beta chain V region [K10785]
112621713: T-cell receptor beta chain V region [K10785]
112621718: T-cell receptor beta chain V region [K10785]
JAK1 (112620491): tyrosine-protein kinase JAK1 isoform X1 [K11217; EC 2.7.10.2]
JAK3 (112613336): tyrosine-protein kinase JAK3 [K11218; EC 2.7.10.2]
TYK2 (112613284): non-receptor tyrosine-protein kinase TYK2 [K11219; EC 2.7.10.2]
STAT1 (112635950): signal transducer and activator of transcription 1-alpha/beta isoform X1 [K11220]
STAT2 (112634334): signal transducer and activator of transcription 2 isoform X1 [K11221]
112610117: signal transducer and activator of transcription 5A [K11223]
STAT5B (112610116): signal transducer and activator of transcription 5B [K11224]
TNFAIP3 (112623017): tumor necrosis factor alpha-induced protein 3 isoform X1 [K11859; EC 3.4.19.12]
FCGR2B (112609495): low affinity immunoglobulin gamma Fc receptor II-b [K12560]
RIGI (112607797): probable ATP-dependent RNA helicase DDX58 isoform X1 [K12646; EC 5.6.2.6]
IFIH1 (112636165): interferon-induced helicase C domain-containing protein 1 [K12647; EC 5.6.2.6]
MAVS (112632848): mitochondrial antiviral-signaling protein isoform X1 [K12648]
ADAR (112618205): double-stranded RNA-specific adenosine deaminase isoform X1 [K12968; EC 3.5.4.37]
BAK1 (112622824): bcl-2 homologous antagonist/killer isoform X1 [K14021]
OAS3 (112634074): 2'-5'-oligoadenylate synthase 3 [K14216; EC 2.7.7.84]
OAS2 (112634075): 2'-5'-oligoadenylate synthase 2 [K14216; EC 2.7.7.84]
OAS1 (112634076): 2'-5'-oligoadenylate synthase 1 isoform X1 [K14216; EC 2.7.7.84]
RACK1 (112626266): guanine nucleotide-binding protein subunit beta-2-like 1 protein [K14753]
MX2 (112620488): interferon-induced GTP-binding protein Mx [K14754]
MX1 (112621103): interferon-induced GTP-binding protein Mx [K14754]
EIF2AK2 (112605212): interferon-induced, double-stranded RNA-activated protein kinase isoform X1 [K16195; EC 2.7.11.1]
CBLB (112618546): E3 ubiquitin-protein ligase CBL-B isoform X1 [K22517; EC 2.3.2.27]
